Nitrogen metabolism in Nitrosomonas eutropha C91
Subsystem of EMBL GEMs Nitrosomonas eutropha C91, a genome-scale metabolic model of Nitrosomonas eutropha C91. It holds 6 reactions and 3 genes.
The model file names no subsystems; reactions are grouped by the subsystem or pathway that their identifiers have in BiGG, VMH, KEGG or MetaCyc, so a group may be only a fragment of its pathway.

- Allantoin + H2O → Allantoate + H+ in the cytosol. Allantoinase (EC 3.5.2.5), no gene assigned.
- CO2 + 5,10-Methylenetetrahydrofolate + NADH + Ammonium → Glycine + NAD+ + 5,6,7,8-Tetrahydrofolate in the cytosol. GLYCL 2 (EC 2.1.2.10), encoded by WP_011634986.1.
- NADH + 2 Nitric oxide + 2 O2 → H+ + NAD+ + 2 Nitrate in the cytosol. Nitric oxide dioxygenase (EC 1.14.12.17), encoded by WP_011633806.1.
- 4 H+ [cytosol] + Nitrate [cytosol] + 2 Ferrocytochrome C [cytosol] → H2O [cytosol] + Nitrite [cytosol] + 2 H+ [periplasm] + 2 Ferricytochrome c [cytosol]. Nitrate reductase (Cytochrome c) periplasmic, no gene assigned.
- 3 Menaquinol 8 [cytosol] + 2 H+ [periplasm] + Nitrite [periplasm] → 3 Menaquinone 8 [cytosol] + 2 H2O [periplasm] + Ammonium [periplasm]. Nitrite Reductase (Menaquinole-8, periplasm), no gene assigned.
- 2 H+ + H2O + (-)-Ureidoglycolate → CO2 + Glyoxylate + 2 Ammonium in the cytosol. Ureidoglycolate hydrolase (EC 3.5.3.19), encoded by WP_011633331.1.

Genes: WP_011634986.1, WP_011633806.1, WP_011633331.1